Receptor: LOC430496
Organism: Gallus gallus

Ligands in cell-cell communication lists:
1. LOC430496: listed by ConnectomeDB2025; inferred from the human pair; PMID 27068704